Interleukin-15 signaling

Organism: Sus scrofa
Source: Reactome R-SSC-8983432; GO: interleukin-15-mediated signaling pathway (GO:0035723)

Inferred computationally, by protein orthology, from the curated human pathway; names of forms and residue numbers follow that pathway's proteins.

Parent pathway: Interleukin-2 family signaling

References, PMID: 12433361, 10849428, 24737791, 28250461, 7568001, 18796634

Steps, following the curated links (steps without a link are placed after those that make their inputs):

Step 1. IL15:IL15RA:p-Y-IL2RB:p-Y-JAK1:p-Y-IL2RG:p-Y-JAK3 binds STAT3 and STAT5
Equation: STAT3,STAT5,(STAT3:STAT5) [cytosol] + IL15:IL15RA:p-Y-IL2RB:p-Y-JAK1:p-Y-IL2RG:p-Y-JAK3 [plasma membrane] => IL15:IL15RA:p-Y-IL2RB:p-Y-JAK1:p-Y-IL2RG:p-Y-JAK3:STAT3,STAT5,(STAT3:STAT5) [plasma membrane]
Where:
  STAT3,STAT5,(STAT3:STAT5) = any of Homologues of STAT3, STAT5, STAT3:STAT5A,STAT5B
  Homologues of STAT3 = any of STAT3
  STAT5 = any of STAT5A, STAT5B
  STAT3:STAT5A,STAT5B = complex of Homologues of STAT3, STAT5
  IL15:IL15RA:p-Y-IL2RB:p-Y-JAK1:p-Y-IL2RG:p-Y-JAK3 = complex of p-Y-JAK3, phospho-IL2RG, IL15:IL15RA, p-Y-IL2RB, p-Y-JAK1
  p-Y-JAK3: with O4'-phospho-L-tyrosine
  phospho-IL2RG: with O4'-phospho-L-tyrosine
  IL15:IL15RA = complex of IL15, Ghost homologue of IL15RA
  p-Y-IL2RB: with O4'-phospho-L-tyrosine
  p-Y-JAK1: with O4'-phospho-L-tyrosine
  IL15:IL15RA:p-Y-IL2RB:p-Y-JAK1:p-Y-IL2RG:p-Y-JAK3:STAT3,STAT5,(STAT3:STAT5) = complex of STAT3,STAT5,(STAT3:STAT5), IL15:IL15RA:p-Y-IL2RB:p-Y-JAK1:p-Y-IL2RG:p-Y-JAK3
References, PMID: 7568001
Leads to: step 2

Step 2. STAT3 is phosphorylated after IL15-IL15 receptor interaction
Equation: IL15:IL15RA:p-Y-IL2RB:p-Y-JAK1:p-Y-IL2RG:p-Y-JAK3:STAT3,STAT5,(STAT3:STAT5) [plasma membrane] + 2 ATP [cytosol] => 2 ADP [cytosol] + IL15:IL15RA:p-Y-IL2RB:p-Y-JAK1:p-Y-IL2RG:p-Y-JAK3:p-Y-STAT3,p-STAT5,(p-Y-STAT3:p-STAT5) [plasma membrane]
Catalyst: IL15:IL15RA:p-Y-IL2RB:p-Y-JAK1:p-Y-IL2RG:p-Y-JAK3:STAT3,STAT5,(STAT3:STAT5) [plasma membrane], transmembrane receptor protein tyrosine kinase activity (EC 2.7.10.1)
Where:
  IL15:IL15RA:p-Y-IL2RB:p-Y-JAK1:p-Y-IL2RG:p-Y-JAK3:p-Y-STAT3,p-STAT5,(p-Y-STAT3:p-STAT5) = complex of p-Y-STAT3,p-STAT5,(p-Y-STAT3:p-STAT5), IL15:IL15RA:p-Y-IL2RB:p-Y-JAK1:p-Y-IL2RG:p-Y-JAK3
  p-Y-STAT3,p-STAT5,(p-Y-STAT3:p-STAT5) = any of Homologues of p-Y705-STAT3, p-Y694-STAT5A, p-STAT5B, p-Y-STAT3:p-STAT5A,p-STAT5B
  Homologues of p-Y705-STAT3 = any of phospho-STAT3(2-770) {O4'-phospho-L-tyrosine at 705}
  p-Y694-STAT5A, p-STAT5B = any of phospho-STAT5A, phospho-stat5B (STAT5B) {phosphorylated residue}
  phospho-STAT5A: with O4'-phospho-L-tyrosine at 694
  p-Y-STAT3:p-STAT5A,p-STAT5B = complex of p-Y694-STAT5A, p-STAT5B, Homologues of p-Y705-STAT3
References, PMID: 25582338, 7719938, 7568001, 28066259, 26500048
Leads to: step 3

Step 3. p-STAT3 dissociates from IL15:IL15R
Equation: IL15:IL15RA:p-Y-IL2RB:p-Y-JAK1:p-Y-IL2RG:p-Y-JAK3:p-Y-STAT3,p-STAT5,(p-Y-STAT3:p-STAT5) [plasma membrane] => p-Y694-STAT5A, p-STAT5B [cytosol] + Homologues of p-Y705-STAT3 [cytosol] + IL15:IL15RA:p-Y-IL2RB:p-Y-JAK1:p-Y-IL2RG:p-Y-JAK3 [plasma membrane]
References, PMID: 10358752, 8890166, 12623850, 7568001, 16047340
Leads to: step 4

Step 4. p-Y-STAT3 binds p-STAT5
Equation: p-Y694-STAT5A, p-STAT5B + Homologues of p-Y705-STAT3 => p-Y-STAT3:p-STAT5A,p-STAT5B
Location: cytosol
References, PMID: 10358752, 12623850, 7568001
Leads to: step 5

Step 5. p-Y-STAT3:p-STAT5 translocates to the nucleus
Equation: p-Y-STAT3:p-STAT5A,p-STAT5B [cytosol] => p-Y-STAT3:p-STAT5A,p-STAT5B [nucleoplasm]
References, PMID: 12623850, 7568001

Step 6. Internalization IL15-IL15Ralpha
Equation: IL15RA:IL15:IL2RB:JAK1:IL2RG:JAK3 [plasma membrane] => IL15RA:IL15:IL2RB:JAK1:IL2RG:JAK3 [endosome]
Where:
  IL15RA:IL15:IL2RB:JAK1:IL2RG:JAK3 = complex of IL2RB:JAK1, IL15:IL15RA, IL2RG:JAK3
  IL2RB:JAK1 = complex of JAK1, IL2RB
  IL2RG:JAK3 = complex of IL2RG, JAK3
References, PMID: 12433361, 26972013

Step 7. JAK3 is phosphorylated after IL15 stimulation
Equation: IL15RA:IL15:IL2RB:JAK1:IL2RG:JAK3 [plasma membrane] + 2 ATP [cytosol] => 2 ADP [cytosol] + IL15:IL15RA:IL2RB:p-Y-JAK1:IL2RG:p-JAK3 [plasma membrane]
Catalyst: IL15RA:IL15:IL2RB:JAK1:IL2RG:JAK3 [plasma membrane], transmembrane receptor protein tyrosine kinase activity (EC 2.7.10.1)
Where:
  IL15:IL15RA:IL2RB:p-Y-JAK1:IL2RG:p-JAK3 = complex of IL15:IL15RA, IL2RB:p-JAK1, IL2RG:p-JAK3
  IL2RB:p-JAK1 = complex of IL2RB, p-JAK1
  p-JAK1: with phosphorylated residue
  IL2RG:p-JAK3 = complex of IL2RG, p-JAK3
  p-JAK3: with phosphorylated residue
References, PMID: 7568001, 28066259

Step 8. GRB2 binds SOS
Equation: SOS1, SOS2 [cytosol] + IL15:IL15RA:p-Y-IL2RB:p-Y-JAK1:p-Y-IL2RG:p-Y-JAK3:p-Y-SHC1:GRB2 [plasma membrane] => IL15:IL15RA:p-Y-IL2RB:p-Y-JAK1:p-Y-IL2RG:p-Y-JAK3:p-Y-SHC1:GRB2:SOS [plasma membrane]
Where:
  SOS1, SOS2 = any of SOS1, SOS2
  IL15:IL15RA:p-Y-IL2RB:p-Y-JAK1:p-Y-IL2RG:p-Y-JAK3:p-Y-SHC1:GRB2 = complex of IL15:IL15RA:p-Y-IL2RB:p-Y-JAK1:p-Y-IL2RG:p-Y-JAK3:p-Y-SHC1, GRB2-1
  IL15:IL15RA:p-Y-IL2RB:p-Y-JAK1:p-Y-IL2RG:p-Y-JAK3:p-Y-SHC1 = complex of p-Y-SHC1, IL15:IL15RA:p-Y-IL2RB:p-Y-JAK1:p-Y-IL2RG:p-Y-JAK3
  p-Y-SHC1: with O4'-phospho-L-tyrosine
  IL15:IL15RA:p-Y-IL2RB:p-Y-JAK1:p-Y-IL2RG:p-Y-JAK3:p-Y-SHC1:GRB2:SOS = complex of SOS1, SOS2, 2 IL15:IL15RA:p-Y-IL2RB:p-Y-JAK1:p-Y-IL2RG:p-Y-JAK3:p-Y-SHC1:GRB2
References, PMID: 8119884, 9126349, 16212621, 24737791

Step 9. IL15 binds IL2RB:JAK1 and IL2RG:JAK3
Equation: IL2RB:JAK1 [plasma membrane] + IL15 [extracellular region] + IL2RG:JAK3 [plasma membrane] => IL15:IL2RB:JAK1:IL2RG:JAK3 [plasma membrane]
Where:
  IL15:IL2RB:JAK1:IL2RG:JAK3 = complex of IL15, IL2RB:JAK1, IL2RG:JAK3
References, PMID: 7641685, 8026467, 7568001, 8530383
Follows, from another pathway: IL2RB binds JAK1 (in Interleukin-2 signaling); IL2RG binds JAK3 (in Interleukin-2 signaling)

Participating genes (12): GRB2, IL15, IL2RB, IL2RG, JAK1, JAK3, SHC1, SOS1, SOS2, STAT3, STAT5A, STAT5B